MapMan bin: Protein modification > phosphorylation > TKL protein kinase superfamily > LRR-XIII protein kinase families > protein kinase (LRR-XIIIa)
Species: Physcomitrium patens
Database: MapMan bin assignment (PLAZA 5.0)
Identifier: 18.4.1.13.1
Parent bin: Protein modification > phosphorylation > TKL protein kinase superfamily > LRR-XIII protein kinase families

Genes assigned to this bin (5):
LOC112278214, LOC112281866, LOC112283286, LOC112289175, LOC112290200
